2518605.3 (emmamglass/ProbioticsAndWomensHealth): Propanoate metabolism
Organism: Segatella hominis
5 reactions and 5 genes.
The model file names no subsystems; reactions are grouped by the subsystem or pathway that their identifiers have in BiGG, VMH, KEGG or MetaCyc, so a group may be only a fragment of its pathway.
Identifiers like pdt:Prede_0152 are KEGG genes, often of other species, which seem to stand in for this genome's matching genes.

- Propionate + ATP => Propionyladenylate + PPi in the cytosol. ATP:propanoate adenyltransferase (EC 6.2.1.1, 6.2.1.17), encoded by pdt:Prede_0152 or rch:RUM_09930.
- CoA + Propionyladenylate <=> AMP + H+ + Propionyl-CoA in the cytosol. Propionyladenylate:Coa Propionyltransferase (EC 6.2.1.1, 6.2.1.17), encoded by pdt:Prede_0152 or rch:RUM_09930.
- Phosphate + Propionyl-CoA <=> Propionyl phosphate + CoA in the cytosol. PTAALT-RXN (EC 2.3.1.-, 2.3.1.222, 2.3.1.8), encoded by pdn:HMPREF9137_0318.
- ATP + Propionate <=> ADP + Propionyl phosphate in the cytosol. ATP:propanoate phosphotransferase (EC 2.7.2.1, 2.7.2.15), encoded by poc:NCTC13071_02560.
- CoA + 2-Oxobutyrate <=> Formate + Propionyl-CoA in the cytosol. 2-Oxobutanoate formate lyase (EC 2.3.1.-, 2.3.1.54), encoded by pdt:Prede_2033.

Genes: pdn:HMPREF9137_0318, pdt:Prede_0152, rch:RUM_09930, poc:NCTC13071_02560, pdt:Prede_2033